Protein biosynthesis > ribosome biogenesis > large ribosomal subunit (LSU) > LSU processome > 60S ribosomal subunit cytoplasmic maturation > maturation factor (OLI2)
Oryza brachyantha, MapMan bin assignment (PLAZA 5.0)

Identifier: 17.1.2.2.3.6
Parent bin: Protein biosynthesis > ribosome biogenesis > large ribosomal subunit (LSU) > LSU processome > 60S ribosomal subunit cytoplasmic maturation

Genes assigned to this bin (2):
- LOC102717093 (26S rRNA (cytosine-C(5))-methyltransferase NOP2B)
- OB02G37850
